EMBL GEMs Ochrobactrum pseudogrignonense K8: Citric Acid Cycle
Organism: Ochrobactrum pseudogrignonense K8
9 reactions and 13 genes.
The model file names no subsystems; reactions are grouped by the subsystem or pathway that their identifiers have in BiGG, VMH, KEGG or MetaCyc, so a group may be only a fragment of its pathway.

1. Oxoglutarate dehydrogenase (dihydrolipoamide S-succinyltransferase), EC 2.3.1.61
   CoA + S Succinyldihydrolipoamide → Succinyl-CoA + Dihydrolipoamide  (cytosol)
   Genes: WP_064321974.1 or WP_064322184.1

2. Succinyl-CoA synthetase (ADP-forming), EC 6.2.1.5
   ATP + CoA + Succinate ⇌ ADP + Phosphate + Succinyl-CoA  (cytosol)
   Genes: WP_064322186.1 and WP_064322187.1

3. Fumarase, EC 4.2.1.2
   Fumarate + H2O ⇌ L-Malate  (cytosol)
   Genes: WP_064321156.1 or WP_064322406.1

4. Malate dehydrogenase, EC 1.1.1.37
   L-Malate + NAD+ ⇌ H+ + NADH + Oxaloacetate  (cytosol)
   Genes: mdh [WP_007872232_1] or WP_007880708.1

5. Citrate synthase, EC 2.3.3.3
   Acetyl-CoA + H2O + Oxaloacetate → Citrate + CoA + H+  (cytosol)
   Genes: gltA [WP_007875170_1] or WP_064320606.1

6. Aconitase, EC 4.2.1.3
   Citrate ⇌ Isocitrate  (cytosol)
   Genes: WP_064320036.1 or WP_064323134.1

7. Aconitase (half-reaction B, Isocitrate hydro-lyase), EC 4.2.1.3
   Cis-Aconitate + H2O ⇌ Isocitrate  (cytosol)
   Genes: WP_064320036.1 or WP_064323134.1

8. Isocitrate dehydrogenase (NADP), EC 1.1.1.42
   Isocitrate + NADP+ ⇌ 2-Oxoglutarate + CO2 + NADPH  (cytosol)
   Genes: L7D45_RS04510 [WP_007875282_1]

9. Aconitase (half-reaction A, Citrate hydro-lyase), EC 4.2.1.3
   Citrate ⇌ Cis-Aconitate + H2O  (cytosol)
   Genes: WP_064320036.1 or WP_064323134.1

Genes: WP_064320036.1, WP_064323134.1, WP_064321974.1, WP_064322184.1, gltA, WP_064320606.1, WP_064321156.1, WP_064322406.1, L7D45_RS04510, mdh, WP_007880708.1, WP_064322186.1, WP_064322187.1